L-methionine biosynthesis via de novo pathway in Rodentibacter ratti

Class: Amino-acid biosynthesis. Proteins placed by automatic annotation (unreviewed entries).

Sub-pathway: L-homoserine from L-aspartate
Step 1 of 3: aspartate kinase (EC 2.7.2.4). Genes: BKG92_00180 (A0A1V3L2Z2)
  L-aspartate + ATP = 4-phospho-L-aspartate + ADP [RHEA:23776]
Step 1 of 3: aspartate kinase (EC 2.7.2.4); homoserine dehydrogenase (EC 1.1.1.3). Genes: BKG92_07805 (A0A1V3KWH6)
  L-aspartate + ATP = 4-phospho-L-aspartate + ADP [RHEA:23776]
  L-homoserine + NAD(+) = L-aspartate 4-semialdehyde + NADH + H(+) [RHEA:15757]
  L-homoserine + NADP(+) = L-aspartate 4-semialdehyde + NADPH + H(+) [RHEA:15761]
Step 2 of 3: aspartate-semialdehyde dehydrogenase (EC 1.2.1.11). Genes: asd (BKG92_06140, A0A1V3L068)
  L-aspartate 4-semialdehyde + phosphate + NADP(+) = 4-phospho-L-aspartate + NADPH + H(+) [RHEA:24284]

Sub-pathway: L-methionine from L-homocysteine (MetE route)
Step 1 of 1: 5-methyltetrahydropteroyltriglutamate--homocysteine S-methyltransferase (EC 2.1.1.14). Genes: metE (BKG92_09545, A0A1V3KTY9)
  5-methyltetrahydropteroyltri-L-glutamate + L-homocysteine = tetrahydropteroyltri-L-glutamate + L-methionine [RHEA:21196]

Sub-pathway: L-methionine from L-homocysteine (MetH route)
Step 1 of 1: methionine synthase (EC 2.1.1.13). Genes: BKG92_10405 (A0A1V3KSJ6)
  (6S)-5-methyl-5,6,7,8-tetrahydrofolate + L-homocysteine = (6S)-5,6,7,8-tetrahydrofolate + L-methionine [RHEA:11172]

Sub-pathway: O-acetyl-L-homoserine from L-homoserine
Step 1 of 1: homoserine O-acetyltransferase (EC 2.3.1.31). Genes: metXA (BKG92_00170, A0A1V3L2X6)
  L-homoserine + acetyl-CoA = O-acetyl-L-homoserine + CoA [RHEA:13701]
